Dimethylallyl diphosphate biosynthesis in Leucobacter luti

Class: Isoprenoid biosynthesis. Proteins placed by automatic annotation (unreviewed entries).

Sub-pathway: dimethylallyl diphosphate from (2E)-4-hydroxy-3-methylbutenyl diphosphate
Step 1 of 1: 4-hydroxy-3-methylbut-2-enyl diphosphate reductase (EC 1.17.7.4). Genes: ispH (EV139_0268, A0A4Q7U522), ispH (EDF62_0569, A0A4R6SAI5)
  isopentenyl diphosphate + 2 oxidized [2Fe-2S]-[ferredoxin] + H2O = (2E)-4-hydroxy-3-methylbut-2-enyl diphosphate + 2 reduced [2Fe-2S]-[ferredoxin] + 2 H(+) [RHEA:24488]
  dimethylallyl diphosphate + 2 oxidized [2Fe-2S]-[ferredoxin] + H2O = (2E)-4-hydroxy-3-methylbut-2-enyl diphosphate + 2 reduced [2Fe-2S]-[ferredoxin] + 2 H(+) [RHEA:24825]

Sub-pathway: dimethylallyl diphosphate from isopentenyl diphosphate
Step 1 of 1: isopentenyl-diphosphate Delta-isomerase (EC 5.3.3.2). Genes: idi (EV139_3104, A0A4Q7TJK4), idi (EDF62_3099, A0A4R6RSH2)
  isopentenyl diphosphate = dimethylallyl diphosphate [RHEA:23284]
